Malonyl-CoA biosynthesis in Sulfoacidibacillus thermotolerans

Class: Lipid metabolism. Proteins placed by automatic annotation (unreviewed entries).

Sub-pathway: malonyl-CoA from acetyl-CoA
Step 1 of 1: biotin carboxylase (EC 6.3.4.14). Genes: BM613_01465 (A0A2U3DBY8)
  N(6)-biotinyl-L-lysyl-[protein] + hydrogencarbonate + ATP = N(6)-carboxybiotinyl-L-lysyl-[protein] + ADP + phosphate + H(+) [RHEA:13501]
Step 1 of 1: acetyl-CoA carboxytransferase (EC 2.1.3.15). Genes: accD (BM613_05135, A0A2U3D9U2)
  N(6)-carboxybiotinyl-L-lysyl-[protein] + acetyl-CoA = N(6)-biotinyl-L-lysyl-[protein] + malonyl-CoA [RHEA:54728]
